Organism: Ceratophyllum demersum
Source: MapMan bin assignment (PLAZA 5.0)

Classical (1):
CDE12G0366

Subgroup 2 (2):
CDE06G0522, CDE08G1146

Subgroup 3 (3):
CDE12G0113, CDE11G0106, CDE01G0467

Atypical (3):
CDE05G0832, CDE05G3210, CDE07G1364

MapMan bin: Protein modification > phosphorylation > protein tyrosine phosphatase (PTP) superfamily
Identifier: 18.4.24
Parent bin: Protein modification > phosphorylation
Child terms with annotated genes: Protein modification > phosphorylation > protein tyrosine phosphatase (PTP) superfamily > classical PTP phosphatase (1); Protein modification > phosphorylation > protein tyrosine phosphatase (PTP) superfamily > PTP phosphatase (LMW) (2); Protein modification > phosphorylation > protein tyrosine phosphatase (PTP) superfamily > PTP phosphatase (SSU72) (3); Protein modification > phosphorylation > protein tyrosine phosphatase (PTP) superfamily > atypical PTP phosphatase (PFA-DSP) (3)
